MapMan bin: Photosynthesis > photophosphorylation > chlororespiration > NADH dehydrogenase-like (NDH) complex > lumen subcomplex L > component PnsL4
Species: Erigeron canadensis
Database: MapMan bin assignment (PLAZA 5.0)
Identifier: 1.1.8.1.4.4
Parent bin: Photosynthesis > photophosphorylation > chlororespiration > NADH dehydrogenase-like (NDH) complex > lumen subcomplex L

Genes assigned to this bin (1):
- ECA246G2647
